DUMP biosynthesis in Microbacterium esteraromaticum

Class: Pyrimidine metabolism. Proteins placed by automatic annotation (unreviewed entries).

Sub-pathway: dUMP from dCTP
Step 1 of 1: dCTP deaminase (dUMP-forming) (EC 3.5.4.30). Genes: dcd (FM104_01115, A0A1R4IBB1)
  dCTP + 2 H2O = dUMP + NH4(+) + diphosphate [RHEA:19205]

Sub-pathway: dUMP from dCTP (dUTP route)
Step 2 of 2: dUTP diphosphatase (EC 3.6.1.23). Genes: dut (FM104_03995, A0A1R4ITZ1)
  dUTP + H2O = dUMP + diphosphate + H(+) [RHEA:10248]
